RNA biosynthesis > organelle machineries > RNA polymerase activities > plastid-encoded RNA polymerase (PEP) complex > regulatory co-factors > TAC5 component
Ostreococcus lucimarinus, MapMan bin assignment (Mercator4 X4, Ensembl Plants 39)

Identifier: 15.9.1.2.3.1
Parent bin: RNA biosynthesis > organelle machineries > RNA polymerase activities > plastid-encoded RNA polymerase (PEP) complex > regulatory co-factors

Genes assigned to this bin (1):
- OSTLU_92141 (predicted protein)
